Methane metabolism in Barnesiella sp. An22 (metagenomic species pangenome msp_0310)
Subsystem of Gut microbiome atlas model msp_0310, a genome-scale metabolic model of Barnesiella sp. An22 (metagenomic species pangenome msp_0310). It holds 3 reactions.
The model file names no subsystems; reactions are grouped by the subsystem or pathway that their identifiers have in BiGG, VMH, KEGG or MetaCyc, so a group may be only a fragment of its pathway.

reaction | equation | compartment | EC | gene rule | PMID
rxn00377: S-Formylglutathione hydrolase | H2O + S-Formylglutathione -> GSH + Formate + H+ | cytosol | 3.1.2.12 | - | -
rxn00545: ATP:D-fructose-6-phosphate 1-phosphotransferase | ATP + D-fructose-6-phosphate -> ADP + D-fructose-1,6-bisphosphate | cytosol | 2.7.1.11 | - | -
rxn00786: D-Fructose-1,6-bisphosphate D-glyceraldehyde-3-phosphate-lyase | D-fructose-1,6-bisphosphate <-> Glycerone-phosphate + Glyceraldehyde3-phosphate | cytosol | 4.1.2.13 | - | -